Target: Actg2
Organism: Rattus norvegicus (translated from human by orthology)
Evidence: text mining, prediction, high-throughput screens or automatic expansion of pathway diagrams; not curated as such by hand
Identifier: P63269
Protein name: Actin, gamma-enteric smooth muscle

Text-mined or predicted regulation:
1. Smad7 induces transcription of Actg2 [GEREDB; PMID 15788410, 17475816, 18065393, 18992195, 19861282, 20628268]
2. Smad2 (SMAD family member 2) induces transcription of Actg2 [GEREDB; PMID 17105765, 18065393, 18631173, 20628268]
3. A0A0G2JSI8 induces transcription of Actg2 [GEREDB; PMID 12450213]
4. A0A8I5ZY95 induces transcription of Actg2 [ExTRI, GEREDB; PMID 10666057]
5. A6HDD5 induces transcription of Actg2 [ExTRI; PMID 16814806]
6. Arid4b represses transcription of Actg2 [GEREDB; PMID 19906067]
7. Ascl1 (Achaete-scute homolog 1) induces transcription of Actg2 [ExTRI; PMID 22488473]
8. Cebpb (CCAAT/enhancer-binding protein beta) induces transcription of Actg2 [ExTRI; PMID 15383601]
9. Gata6 (Transcription factor GATA-6) induces transcription of Actg2 [ExTRI; PMID 17626241]
10. Gtf3a induces transcription of Actg2 [ExTRI; PMID 24802754]
11. Hmga2 induces transcription of Actg2 [ExTRI; PMID 20395557]
12. Mef2a induces transcription of Actg2 [ExTRI, GEREDB; PMID 15480995]
13. Myc (Myc proto-oncogene protein) induces transcription of Actg2 [ExTRI; PMID 9580695]
14. Nr0b2 (Nuclear receptor subfamily 0 group B member 2) represses transcription of Actg2 [GEREDB; PMID 19643931]
15. Nr1h4 represses transcription of Actg2 [GEREDB; PMID 15860571]
16. Pgr induces transcription of Actg2 [GEREDB; PMID 10952926]
17. Ppard represses transcription of Actg2 [GEREDB; PMID 17543901]
18. Rara represses transcription of Actg2 [GEREDB; PMID 10364073]
19. Sp1 (Transcription factor Sp1) induces transcription of Actg2 [ExTRI; PMID 16858008]
20. Tgif1 represses transcription of Actg2 [GEREDB; PMID 15153551]
21. Transcription factors without a cited paper, each regulates transcription of Actg2: A0A8I5ZMQ8, Esr1, Fos, Foxa1, Tfap2c [PAZAR, DoRothEA confidence D]; Elk1 [RegNetwork, TRED, DoRothEA confidence D]; Satb1 [ReMap, DoRothEA confidence D]